# DNA damage response > DNA damage sensing and signalling > DNA damage checkpoint activation > 9-1-1 complex recruiting factor (RAD17)

Organism: Lotus japonicus
Source: MapMan bin assignment (PLAZA 5.0)

Genes assigned to this bin (1):
- Lj4g0007150

Identifier: 14.1.3.3
Parent bin: DNA damage response > DNA damage sensing and signalling > DNA damage checkpoint activation
